Organism: Hyphomonas beringensis. Proteins placed by automatic annotation (unreviewed entries).

Sub-pathway: (S)-dihydroorotate from bicarbonate
Step 1 of 3: carbamoyl-phosphate synthase (glutamine-hydrolyzing) (EC 6.3.5.5); glutaminase (EC 3.5.1.2). Genes: carA (HY29_12660, A0A062U4V9)
  hydrogencarbonate + L-glutamine + 2 ATP + H2O = carbamoyl phosphate + L-glutamate + 2 ADP + phosphate + 2 H(+) [RHEA:18633]
  L-glutamine + H2O = L-glutamate + NH4(+) [RHEA:15889]
Step 1 of 3: carbamoyl-phosphate synthase (glutamine-hydrolyzing) (EC 6.3.5.5); carbamoyl-phosphate synthase (ammonia) (EC 6.3.4.16). Genes: carB (HY29_13700, A0A062UAJ9)
  hydrogencarbonate + L-glutamine + 2 ATP + H2O = carbamoyl phosphate + L-glutamate + 2 ADP + phosphate + 2 H(+) [RHEA:18633]
  hydrogencarbonate + NH4(+) + 2 ATP = carbamoyl phosphate + 2 ADP + phosphate + 2 H(+) [RHEA:18029]
Step 2 of 3: aspartate carbamoyltransferase (EC 2.1.3.2). Genes: pyrB (HY29_00590, A0A062UL14)
  carbamoyl phosphate + L-aspartate = N-carbamoyl-L-aspartate + phosphate + H(+) [RHEA:20013]

Sub-pathway: orotate from (S)-dihydroorotate (quinone route)
Step 1 of 1: dihydroorotate dehydrogenase (quinone) (EC 1.3.5.2). Genes: HY29_09735 (A0A062U6A1)
  (S)-dihydroorotate + a quinone = orotate + a quinol [RHEA:30187]

Sub-pathway: UMP from orotate
Step 1 of 2: orotate phosphoribosyltransferase (EC 2.4.2.10). Genes: pyrE (HY29_01690, A0A062UEA6)
  orotidine 5'-phosphate + diphosphate = orotate + 5-phospho-alpha-D-ribose 1-diphosphate [RHEA:10380]
Step 2 of 2: orotidine-5'-phosphate decarboxylase (EC 4.1.1.23). Genes: pyrF (HY29_10170, A0A062UCB1)
  orotidine 5'-phosphate + H(+) = UMP + CO2 [RHEA:11596]

Pathway: UMP biosynthesis via de novo pathway (pyrimidine metabolism) in Hyphomonas beringensis.
